Organism: Comamonas flocculans. Proteins placed by automatic annotation (unreviewed entries).

Sub-pathway: IMP from 5-formamido-1-(5-phospho-D-ribosyl)imidazole-4-carboxamide
Step 1 of 1: IMP cyclohydrolase (EC 3.5.4.10); phosphoribosylaminoimidazolecarboxamide formyltransferase (EC 2.1.2.3). Genes: purH (FOZ74_04570, A0A5B8RX29)
  IMP + H2O = 5-formamido-1-(5-phospho-D-ribosyl)imidazole-4-carboxamide [RHEA:18445]
  (6R)-10-formyltetrahydrofolate + 5-amino-1-(5-phospho-beta-D-ribosyl)imidazole-4-carboxamide = 5-formamido-1-(5-phospho-D-ribosyl)imidazole-4-carboxamide + (6S)-5,6,7,8-tetrahydrofolate [RHEA:22192]

Sub-pathway: N(1)-(5-phospho-D-ribosyl)glycinamide from 5-phospho-alpha-D-ribose 1-diphosphate
Step 1 of 2: amidophosphoribosyltransferase (EC 2.4.2.14). Genes: purF (FOZ74_01200, A0A5B8RU60)
  5-phospho-beta-D-ribosylamine + L-glutamate + diphosphate = 5-phospho-alpha-D-ribose 1-diphosphate + L-glutamine + H2O [RHEA:14905]
Step 2 of 2: phosphoribosylamine--glycine ligase (EC 6.3.4.13). Genes: purD (FOZ74_02945, A0A5B8RR21)
  5-phospho-beta-D-ribosylamine + glycine + ATP = N(1)-(5-phospho-beta-D-ribosyl)glycinamide + ADP + phosphate + H(+) [RHEA:17453]

Sub-pathway: N(2)-formyl-N(1)-(5-phospho-D-ribosyl)glycinamide from N(1)-(5-phospho-D-ribosyl)glycinamide (10-formyl THF route)
Step 1 of 1: phosphoribosylglycinamide formyltransferase 1 (EC 2.1.2.2). Genes: purN (FOZ74_01750, A0A5B8RQI2)
  N(1)-(5-phospho-beta-D-ribosyl)glycinamide + (6R)-10-formyltetrahydrofolate = N(2)-formyl-N(1)-(5-phospho-beta-D-ribosyl)glycinamide + (6S)-5,6,7,8-tetrahydrofolate + H(+) [RHEA:15053]

Sub-pathway: 5-amino-1-(5-phospho-D-ribosyl)imidazole from N(2)-formyl-N(1)-(5-phospho-D-ribosyl)glycinamide
Step 1 of 2: phosphoribosylformylglycinamidine synthase (EC 6.3.5.3). Genes: purL (FOZ74_11465, A0A5B8RVQ1)
  N(2)-formyl-N(1)-(5-phospho-beta-D-ribosyl)glycinamide + L-glutamine + ATP + H2O = 2-formamido-N(1)-(5-O-phospho-beta-D-ribosyl)acetamidine + L-glutamate + ADP + phosphate + H(+) [RHEA:17129]
Step 2 of 2: phosphoribosylformylglycinamidine cyclo-ligase (EC 6.3.3.1). Genes: purM (FOZ74_15960, A0A5B8RXZ4)
  2-formamido-N(1)-(5-O-phospho-beta-D-ribosyl)acetamidine + ATP = 5-amino-1-(5-phospho-beta-D-ribosyl)imidazole + ADP + phosphate + H(+) [RHEA:23032]

Sub-pathway: 5-amino-1-(5-phospho-D-ribosyl)imidazole-4-carboxylate from 5-amino-1-(5-phospho-D-ribosyl)imidazole (N5-CAIR route)
Step 1 of 2: 5-(carboxyamino)imidazole ribonucleotide synthase (EC 6.3.4.18). Genes: purK (FOZ74_06585, A0A5B8RT46)
  5-amino-1-(5-phospho-beta-D-ribosyl)imidazole + hydrogencarbonate + ATP = 5-carboxyamino-1-(5-phospho-D-ribosyl)imidazole + ADP + phosphate + 2 H(+) [RHEA:19317]
Step 2 of 2: 5-(carboxyamino)imidazole ribonucleotide mutase (EC 5.4.99.18). Genes: purE (FOZ74_06580, A0A5B8RWU8)
  5-carboxyamino-1-(5-phospho-D-ribosyl)imidazole + H(+) = 5-amino-1-(5-phospho-D-ribosyl)imidazole-4-carboxylate [RHEA:13193]

Sub-pathway: 5-amino-1-(5-phospho-D-ribosyl)imidazole-4-carboxamide from 5-amino-1-(5-phospho-D-ribosyl)imidazole-4-carboxylate
Step 1 of 2: phosphoribosylaminoimidazolesuccinocarboxamide synthase (EC 6.3.2.6). Genes: purC (FOZ74_06565, A0A5B8RVD4)
  5-amino-1-(5-phospho-D-ribosyl)imidazole-4-carboxylate + L-aspartate + ATP = (2S)-2-[5-amino-1-(5-phospho-beta-D-ribosyl)imidazole-4-carboxamido]succinate + ADP + phosphate + 2 H(+) [RHEA:22628]
Step 2 of 2: adenylosuccinate lyase (EC 4.3.2.2). Genes: purB (FOZ74_06670, A0A5B8RUF7)
  (2S)-2-[5-amino-1-(5-phospho-beta-D-ribosyl)imidazole-4-carboxamido]succinate = 5-amino-1-(5-phospho-beta-D-ribosyl)imidazole-4-carboxamide + fumarate [RHEA:23920]
  N(6)-(1,2-dicarboxyethyl)-AMP = fumarate + AMP [RHEA:16853]

Sub-pathway: formate from 10-formyl-5,6,7,8-tetrahydrofolate
Step 1 of 1: formyltetrahydrofolate deformylase (EC 3.5.1.10). Genes: purU (FOZ74_04890, A0A5B8RUB7)
  (6R)-10-formyltetrahydrofolate + H2O = (6S)-5,6,7,8-tetrahydrofolate + formate + H(+) [RHEA:19833]

Pathway: IMP biosynthesis via de novo pathway (purine metabolism) in Comamonas flocculans.
